# Steroid degradation - Xanthomonas axonopodis Xac29-1
KEGG pathway xao00984
Organism: Xanthomonas axonopodis Xac29-1 (Prokaryotes > Bacteria > other Gammaproteobacteria > Xanthomonas)
The steps and any description are KEGG's general ones. This genome's genes are matched to them by orthology.
Only part of this genome's gene assignments is listed here.
Class: Metabolism > Xenobiotics biodegradation and metabolism

## Reactions
* 3-[(3aS,4S,5R,7aS)-5-Hydroxy-7a-methyl-1-oxooctahydro-1H-inden-4-yl]-3-oxopropanoyl-CoA => Acetyl-CoA + (3aS,4S,5R,7aS)-5-Hydroxy-7a-methyl-1-oxooctahydro-1H-indene-4-carboxyl-CoA. 3-[(3aS,4S,5R,7aS)-5-Hydroxy-7a-methyl-1-oxooctahydro-1H-inden-4-yl]-3-oxopropanoyl-CoA + CoA <=> (3aS,4S,5R,7aS)-5-Hydroxy-7a-methyl-1-oxooctahydro-1H-indene-4-carboxyl-CoA + Acetyl-CoA (R13479, EC 2.3.1.16). Catalysed by acetyl-CoA acyltransferase: XAC29_10190.
* 9-Carboxy-6-methyl-3,7-dioxononanoyl-CoA => Acetyl-CoA + 7-Carboxy-4-methyl-5-oxoheptanoyl-CoA. 9-Carboxy-6-methyl-3,7-dioxononanoyl-CoA + CoA <=> 7-Carboxy-4-methyl-5-oxoheptanoyl-CoA + Acetyl-CoA (R13483, EC 2.3.1.16). Catalysed by acetyl-CoA acyltransferase: XAC29_10190.
* 3,24-Dioxocholest-4-en-26-oyl-CoA => Propanoyl-CoA + 3-Oxochol-4-en-24-oyl-CoA. 3,24-Dioxocholest-4-en-26-oyl-CoA + CoA <=> 3-Oxochol-4-en-24-oyl-CoA + Propanoyl-CoA (R13467, EC 2.3.1.16). Catalysed by acetyl-CoA acyltransferase: XAC29_10190.
* 3,22-Dioxochol-4-en-24-oyl-CoA => Acetyl-CoA + 3-Oxopregnene-20-carboxyl-CoA. 3,22-Dioxochol-4-en-24-oyl-CoA + CoA <=> 3-Oxopregnene-20-carboxyl-CoA + Acetyl-CoA (R13471, EC 2.3.1.16). Catalysed by acetyl-CoA acyltransferase: XAC29_10190.
